S-adenosyl-L-methionine biosynthesis in Aestuariibaculum sediminum

Class: Amino-acid biosynthesis. Proteins placed by automatic annotation (unreviewed entries).

Sub-pathway: S-adenosyl-L-methionine from L-methionine
Step 1 of 1: methionine adenosyltransferase (EC 2.5.1.6). Genes: metK (ICJ83_12510, A0A8J6QJW0)
  L-methionine + ATP + H2O = S-adenosyl-L-methionine + phosphate + diphosphate [RHEA:21080]
